TRNA-queuosine biosynthesis in Flagellimonas allohymeniacidonis

Class: tRNA modification. Proteins placed by automatic annotation (unreviewed entries).

Member: tRNA-guanosine(34) preQ1 transglycosylase (EC 2.4.2.29). Genes: tgt (EW142_16515, A0A4Q8QF19)
  7-aminomethyl-7-carbaguanine + guanosine(34) in tRNA = 7-aminomethyl-7-carbaguanosine(34) in tRNA + guanine [RHEA:24104]
Member: S-adenosylmethionine:tRNA ribosyltransferase-isomerase (EC 2.4.99.17). Genes: queA (EW142_09345, A0A4Q8QFM2)
  7-aminomethyl-7-carbaguanosine(34) in tRNA + S-adenosyl-L-methionine = epoxyqueuosine(34) in tRNA + adenine + L-methionine + 2 H(+) [RHEA:32155]
Member: epoxyqueuosine reductase (EC 1.17.99.6). Genes: queG (EW142_10140, A0A4Q8Q9T2)
  epoxyqueuosine(34) in tRNA + AH2 = queuosine(34) in tRNA + A + H2O [RHEA:32159]
